Organism: Daphnia lumholtzi. Proteins placed by automatic annotation (unreviewed entries).

Member: protein xylosyltransferase (EC 2.4.2.26). Genes: EOG090X01AN (A0A4Y7M551)
  L-seryl-[protein] + UDP-alpha-D-xylose = 3-O-(beta-D-xylosyl)-L-seryl-[protein] + UDP + H(+) [RHEA:50192]

Pathway: heparan sulfate biosynthesis (glycan metabolism) in Daphnia lumholtzi.
